Glycosylphosphatidylinositol-anchor biosynthesis in Daedalea quercina L-15889

Class: Glycolipid biosynthesis. Proteins placed by automatic annotation (unreviewed entries).

Other members. Genes: DAEQUDRAFT_678546 (A0A165LIM3), DAEQUDRAFT_731835 (A0A165M0Z1), DAEQUDRAFT_676668 (A0A165MDI5), DAEQUDRAFT_485395 (A0A165MT18), DAEQUDRAFT_714971 (A0A165N374), DAEQUDRAFT_674575 (A0A165NA35), DAEQUDRAFT_729840 (A0A165NEP3), DAEQUDRAFT_343932 (A0A165PGL0), DAEQUDRAFT_728075 (A0A165PIV1), DAEQUDRAFT_745357 (A0A165Q932), DAEQUDRAFT_725960 (A0A165QV87), DAEQUDRAFT_764587 (A0A165R7M1), DAEQUDRAFT_124692 (A0A165RYK3), DAEQUDRAFT_721417 (A0A165TTF7), DAEQUDRAFT_719815 (A0A165UAQ9)
